A KEGG organism pathway
Organism: Streptococcus sobrinus (Prokaryotes > Bacteria > Bacilli > Streptococcus)
Genes are placed on KEGG's reference pathway by orthology. The organism may not use every step.

Reaction sequence 1:
1) D-Fructose 6-phosphate => D-Glucosamine 6-phosphate. L-Glutamine + D-Fructose 6-phosphate <=> L-Glutamate + D-Glucosamine 6-phosphate (R00768, EC 2.6.1.16). Catalysed by glutamine---fructose-6-phosphate transaminase (isomerizing): glmS (DK181_04090).
2) D-Glucosamine 6-phosphate <=> alpha-D-Glucosamine 1-phosphate. alpha-D-Glucosamine 1-phosphate <=> D-Glucosamine 6-phosphate (R02060, EC 5.4.2.10). Catalysed by phosphoglucosamine mutase: DK181_07105.
3) alpha-D-Glucosamine 1-phosphate => N-Acetyl-alpha-D-glucosamine 1-phosphate. Acetyl-CoA + alpha-D-Glucosamine 1-phosphate <=> CoA + N-Acetyl-alpha-D-glucosamine 1-phosphate (R05332, EC 2.3.1.157). Catalysed by bifunctional UDP-N-acetylglucosamine pyrophosphorylase / glucosamine-1-phosphate N-acetyltransferase: glmU (DK181_08180).
4) N-Acetyl-alpha-D-glucosamine 1-phosphate => UDP-N-acetyl-alpha-D-glucosamine. UTP + N-Acetyl-alpha-D-glucosamine 1-phosphate <=> Diphosphate + UDP-N-acetyl-alpha-D-glucosamine (R00416, EC 2.7.7.23). Catalysed by bifunctional UDP-N-acetylglucosamine pyrophosphorylase / glucosamine-1-phosphate N-acetyltransferase: glmU.
5) UDP-N-acetyl-alpha-D-glucosamine => UDP-N-acetyl-3-(1-carboxyvinyl)-D-glucosamine. Phosphoenolpyruvate + UDP-N-acetyl-alpha-D-glucosamine <=> UDP-N-acetyl-3-(1-carboxyvinyl)-D-glucosamine + Orthophosphate (R00660, EC 2.5.1.7). Catalysed by UDP-N-acetylglucosamine 1-carboxyvinyltransferase: murA (DK181_04370), DK181_04680.
6) UDP-N-acetyl-3-(1-carboxyvinyl)-D-glucosamine => UDP-N-acetylmuramate. UDP-N-acetylmuramate + NAD+ <=> UDP-N-acetyl-3-(1-carboxyvinyl)-D-glucosamine + NADH + H+ (R03191, EC 1.3.1.98). Catalysed by UDP-N-acetylmuramate dehydrogenase: murB (DK181_05390). Alternatively: UDP-N-acetylmuramate + NADP+ <=> UDP-N-acetyl-3-(1-carboxyvinyl)-D-glucosamine + NADPH + H+ (R03192, EC 1.3.1.98). Catalysed by UDP-N-acetylmuramate dehydrogenase: murB.

Reaction sequence 2:
1) alpha-D-Glucose => alpha-D-Glucose 6-phosphate. ATP + alpha-D-Glucose <=> ADP + alpha-D-Glucose 6-phosphate (R01786, EC 2.7.1.2). Catalysed by glucokinase: DK181_08020.
2) alpha-D-Glucose 6-phosphate <=> D-Glucose 1-phosphate. D-Glucose 1-phosphate <=> alpha-D-Glucose 6-phosphate (R00959, EC 5.4.2.2). Catalysed by phosphoglucomutase: DK181_06210.
3) D-Glucose 1-phosphate <=> UDP-glucose. UTP + D-Glucose 1-phosphate <=> Diphosphate + UDP-glucose (R00289, EC 2.7.7.9). Catalysed by UTP--glucose-1-phosphate uridylyltransferase: galU (DK181_09685).

Reaction sequence 3:
1) UDP-glucose <=> UDP-alpha-D-galactose (R00291, EC 5.1.3.2). Catalysed by UDP-glucose 4-epimerase: galE (DK181_06650).
2) UDP-alpha-D-galactose <=> UDP-alpha-D-galactofuranose (R00505, EC 5.4.99.9). Catalysed by UDP-galactopyranose mutase: glf (DK181_05665).

Further reactions:
- D-Fructose 6-phosphate <=> D-Mannose 6-phosphate. D-Mannose 6-phosphate <=> D-Fructose 6-phosphate (R00772, EC 5.3.1.8). Catalysed by mannose-6-phosphate isomerase: manA (DK181_02150).
- alpha-D-Galactose 1-phosphate <=> UDP-alpha-D-galactose. UDP-glucose + alpha-D-Galactose 1-phosphate <=> D-Glucose 1-phosphate + UDP-alpha-D-galactose (R00955, EC 2.7.7.12). Catalysed by UDPglucose--hexose-1-phosphate uridylyltransferase: DK181_06655.
- D-Glucosamine 6-phosphate => D-Fructose 6-phosphate. D-Glucosamine 6-phosphate + H2O <=> D-Fructose 6-phosphate + Ammonia (R00765, EC 3.5.99.6). Catalysed by glucosamine-6-phosphate deaminase: nagB (DK181_07605).
- N-Acetyl-D-glucosamine 6-phosphate => D-Glucosamine 6-phosphate. N-Acetyl-D-glucosamine 6-phosphate + H2O <=> D-Glucosamine 6-phosphate + Acetate (R02059, EC 3.5.1.25). Catalysed by N-acetylglucosamine-6-phosphate deacetylase: nagA (DK181_01980).
- alpha-D-Glucose 6-phosphate <=> beta-D-Fructose 6-phosphate (R02740, EC 5.3.1.9). Catalysed by glucose-6-phosphate isomerase: DK181_09755.
- alpha-D-Glucose 6-phosphate <=> D-Fructose 6-phosphate (R13199, EC 5.3.1.9). Catalysed by glucose-6-phosphate isomerase: DK181_09755.
- D-Glucose 1-phosphate <=> ADP-glucose. ATP + D-Glucose 1-phosphate <=> Diphosphate + ADP-glucose (R00948, EC 2.7.7.27). Catalysed by glucose-1-phosphate adenylyltransferase: glgD (DK181_06275), DK181_06280.
- D-Glucose 1-phosphate => dTDP-glucose. dTTP + D-Glucose 1-phosphate <=> Diphosphate + dTDP-glucose (R02328, EC 2.7.7.24). Catalysed by glucose-1-phosphate thymidylyltransferase: rfbA (DK181_03915).
- UDP-L-arabinose <=> UDP-L-arabinofuranose (R09009, EC 5.4.99.9). Catalysed by UDP-galactopyranose mutase: glf.
- D-Mannose => D-Mannose 6-phosphate. Protein N(pi)-phospho-L-histidine + D-Mannose <=> Protein histidine + D-Mannose 6-phosphate (R02630, EC 2.7.1.191). Catalysed by mannose PTS system EIIAB component: DK181_09200, DK181_09220; mannose PTS system EIIC component: DK181_06875, DK181_09205, DK181_09225; mannose PTS system EIID component: DK181_06870, DK181_09210, DK181_09230.
- D-Fructose => D-Fructose 6-phosphate. ATP + D-Fructose <=> ADP + D-Fructose 6-phosphate (R00760, EC 2.7.1.4). Catalysed by fructokinase: DK181_02145.

This pathway is Amino sugar and nucleotide sugar metabolism - Streptococcus sobrinus.
KEGG pathway ssob00520
Class: Metabolism > Glycan biosynthesis and metabolism

Modules complete in this genome:
- UDP-Glc biosynthesis, Glc => UDP-Glc (M00549)
- UDP-GlcNAc biosynthesis, prokaryotes, Fru-6P => UDP-GlcNAc (M00909)
- UDP-MurNAc biosynthesis, Fru-6P => UDP-MurNAc (M00995)
- UDP-Galf biosynthesis, UDP-Glc => UDP-Galf (M01004)
